Organism: Selaginella moellendorffii

Inferred computationally, by protein orthology, from the curated rice pathway; names of forms and residue numbers follow that pathway's proteins.

Steps, following the curated links (steps without a link are placed after those that make their inputs):

Step 1: mannosyl-(N-acetylglucosaminyl)2-diphosphodolichol+GDP-D-mannose->(mannosyl)2-(N-acetylglucosaminyl)2-diphosphodolichol+GDP
Inputs: mannosyl-(N-acetylglucosaminyl)2-diphosphodolichol + GDP-Man
Outputs: (mannosyl)2-(N-acetylglucosaminyl)2-diphosphodolichol + GDP
Takes place in: cytosol
Enzyme or catalyst: Mannosyltransferase II, GDP-Man:Man(1)GlcNAc(2)-PP-Dol alpha-1,3-mannosyltransferase activity (EC 2.4.1.132)
Where:
  GDP-Man = GDP-alpha-D-mannose(2-)
  Mannosyltransferase II = any of LOC9651637, GT22A1
Followed by: step 2

Step 2: (mannosyl)2-(N-acetylglucosaminyl)2-diphosphodolichol+GDP-D-mannose->(mannosyl)3-(N-acetylglucosaminyl)2-diphosphodolichol+GDP
Inputs: (mannosyl)2-(N-acetylglucosaminyl)2-diphosphodolichol + GDP-Man
Outputs: (mannosyl)3-(N-acetylglucosaminyl)2-diphosphodolichol + GDP
Takes place in: cytosol
Enzyme or catalyst: Mannosyltransferase II

Step 3: (mannosyl)6-(N-acetylglucosaminyl)2-diphosphodolichol+dolichyl beta-D-mannosyl phosphate->(mannosyl)7-(N-acetylglucosaminyl)2-diphosphodolichol+dolichyl-phosphate
Inputs: (mannosyl)6-(N-acetylglucosaminyl)2-diphosphodolichol + dolichyl beta-D-mannosyl phosphate
Outputs: (mannosyl)7-(N-acetylglucosaminyl)2-diphosphodolichol + dolichyl-phosphate
Takes place in: cytosol
Enzyme or catalyst: Mannosyltransferase II

Step 4: (mannosyl)8-(N-acetylglucosaminyl)2-diphosphodolichol+dolichyl beta-D-mannosyl phosphate->(mannosyl)9-(N-acetylglucosaminyl)2-diphosphodolichol+dolichyl-phosphate
Inputs: (mannosyl)8-(N-acetylglucosaminyl)2-diphosphodolichol + dolichyl beta-D-mannosyl phosphate
Outputs: (mannosyl)9-(N-acetylglucosaminyl)2-diphosphodolichol + dolichyl-phosphate
Takes place in: cytosol
Enzyme or catalyst: Mannosyltransferase II

Step 5: UDP-N-acetylglucosamine--dolichyl-phosphate N-acetylglucosaminephosphotransferase
Inputs: dolichyl-phosphate + UDP-GlcNAc
Outputs: N-acetylglucosaminyl-diphosphodolichol + UMP
Takes place in: cytosol
Enzyme or catalyst: Homologues of UDP-N-acetylglucosamine--dolichyl-phosphate N-acetylglucosaminephosphotransferase (LOC_OS07G46640.1), UDP-N-acetylglucosamine-dolichyl-phosphate N-acetylglucosaminephosphotransferase activity (EC 2.7.8.15)
Where:
  UDP-GlcNAc = UDP-N-acetyl-alpha-D-glucosamine(2-)
  UMP = uridine 5'-monophosphate(2-)
  Homologues of UDP-N-acetylglucosamine--dolichyl-phosphate N-acetylglucosaminephosphotransferase (LOC_OS07G46640.1) = any of LOC9641582, LOC9641585, LOC9657905

Participating genes (5): GT22A1, LOC9641582, LOC9641585, LOC9651637, LOC9657905

Pathway: Dolichyl-diphosphooligosaccharide biosynthesis
Plant Reactome R-SMO-1119573; GO: oligosaccharide biosynthetic process (GO:0009312)

Parent pathway: Carbohydrate metabolism